Organism: Lachancea thermotolerans CBS 6340. Proteins placed by automatic annotation (unreviewed entries).

Member: glutamate synthase (NADH) (EC 1.4.1.14). Genes: KLTH0B04708g (C5DCP3)
  2 L-glutamate + NAD(+) = L-glutamine + 2-oxoglutarate + NADH + H(+) [RHEA:13753]

Pathway: nitrogen metabolism (energy metabolism) in Lachancea thermotolerans CBS 6340.
